MapMan bin: Protein homeostasis > protein quality control > ER Quality Control (ERQC) machinery > BiP chaperone system > ERdj3B-BiP-SDF2 chaperone complex > co-chaperone component ERdj3a
Species: Panicum hallii
Database: MapMan bin assignment (PLAZA 5.0)
Identifier: 19.1.1.2.1.2
Parent bin: Protein homeostasis > protein quality control > ER Quality Control (ERQC) machinery > BiP chaperone system > ERdj3B-BiP-SDF2 chaperone complex

Genes assigned to this bin (2):
- Pahal.3G127500
- Pahal.5G343000
